# Ubiquinone and other terpenoid-quinone biosynthesis - Metallosphaera javensis
KEGG pathway mjn00130
Organism: Metallosphaera javensis (Prokaryotes > Archaea > Thermoproteota > Metallosphaera)
Genes are placed on KEGG's reference pathway by orthology. The organism may not use every step.
Class: Metabolism > Metabolism of cofactors and vitamins

Reactions:
* 4-Hydroxybenzoate + all-trans-Polyprenyl diphosphate => 4-Hydroxy-3-polyprenylbenzoate. all-trans-Polyprenyl diphosphate + 4-Hydroxybenzoate <=> 4-Hydroxy-3-polyprenylbenzoate + Diphosphate (R05000, EC 2.5.1.39). Catalysed by 4-hydroxybenzoate polyprenyltransferase: MjAS7_0400.
* 2-Methoxy-6-all-trans-polyprenyl-1,4-benzoquinol => 5-Methoxy-2-methyl-3-(all-trans-polyprenyl)benzene-1,4-diol. S-Adenosyl-L-methionine + 2-Methoxy-6-all-trans-polyprenyl-1,4-benzoquinol <=> S-Adenosyl-L-homocysteine + 5-Methoxy-2-methyl-3-(all-trans-polyprenyl)benzene-1,4-diol (R09737, EC 2.1.1.201). Catalysed by demethylmenaquinone methyltransferase / 2-methoxy-6-polyprenyl-1,4-benzoquinol methylase: MjAS7_2263.
* 1,4-Dihydroxy-2-naphthoate + all-trans-Polyprenyl diphosphate => Demethylmenaquinol. all-trans-Polyprenyl diphosphate + 1,4-Dihydroxy-2-naphthoate <=> Demethylmenaquinol + Diphosphate + CO2 (R10757, EC 2.5.1.74). Catalysed by 1,4-dihydroxy-2-naphthoate polyprenyltransferase: MjAS7_1931.
* Demethylmenaquinol => Menaquinol. Demethylmenaquinol + S-Adenosyl-L-methionine <=> Menaquinol + S-Adenosyl-L-homocysteine (R09736, EC 2.1.1.163). Catalysed by demethylmenaquinone methyltransferase / 2-methoxy-6-polyprenyl-1,4-benzoquinol methylase: MjAS7_2263.
* 4-Hydroxy-3-polyprenylbenzoate => 2-Polyprenylphenol. 2-Polyprenylphenol + CO2 <=> 4-Hydroxy-3-polyprenylbenzoate (R04985, EC 4.1.1.98). Catalysed by 4-hydroxy-3-polyprenylbenzoate decarboxylase: MjAS7_2822; flavin prenyltransferase: MjAS7_0512.
* Phylloquinone => Phylloquinol. Phylloquinone + NADH + H+ <=> Phylloquinol + NAD+ (R03816, EC 1.6.5.2). Catalysed by NAD(P)H dehydrogenase (quinone): MjAS7_1128.
* Menaquinone => Menaquinol. Menaquinone + H+ + NADH <=> Menaquinol + NAD+ (R02964, EC 1.6.5.2). Catalysed by NAD(P)H dehydrogenase (quinone): MjAS7_1128.
* 2-Polyprenyl-6-methoxy-1,4-benzoquinone + S-Adenosyl-L-methionine <=> 2-Polyprenyl-3-methyl-6-methoxy-1,4-benzoquinone + S-Adenosyl-L-homocysteine (R08774). Catalysed by demethylmenaquinone methyltransferase / 2-methoxy-6-polyprenyl-1,4-benzoquinol methylase: MjAS7_2263.
